One subsystem of EMBL GEMs Geodermatophilus africanus DSM 45422, a genome-scale metabolic model of Geodermatophilus africanus DSM 45422: 16 reactions and 21 genes.
The model file names no subsystems; reactions are grouped by the subsystem or pathway that their identifiers have in BiGG, VMH, KEGG or MetaCyc, so a group may be only a fragment of its pathway.

1. Allantoate amidinohydrolase  reversible, EC 3.5.3.4
   Allantoate + H2O <=> (-)-Ureidoglycolate + Urea  (cytosol)
   Genes: WP_091159368.1 or WP_091162303.1

2. Phosphoribosylpyrophosphate synthetase, EC 2.7.6.1
   ATP + Alpha-D-Ribose 5-phosphate <=> AMP + H+ + 5-Phospho-alpha-D-ribose 1-diphosphate  (cytosol)
   Genes: WP_091154757.1

3. ATP phosphoribosyltransferase, EC 2.4.2.17
   ATP + 5-Phospho-alpha-D-ribose 1-diphosphate => Diphosphate + 1-(5-Phosphoribosyl)-ATP  (cytosol)
   Genes: WP_091155914.1

4. Phosphoribosyl-ATP pyrophosphatase, EC 3.6.1.31
   H2O + 1-(5-Phosphoribosyl)-ATP => H+ + Diphosphate + 1-(5-Phosphoribosyl)-AMP  (cytosol)
   Genes: WP_091155911.1

5. Phosphoribosyl-AMP cyclohydrolase, EC 3.5.4.19
   H2O + 1-(5-Phosphoribosyl)-AMP => 1-(5-Phosphoribosyl)-5-[(5-phosphoribosylamino)methylideneamino]imidazole-4-carboxamide  (cytosol)
   Genes: WP_091156210.1

6. 1-(5-phosphoribosyl)-5-[(5-phosphoribosylamino)methylideneamino)imidazole-4-carboxamide isomerase, EC 5.3.1.16
   1-(5-Phosphoribosyl)-5-[(5-phosphoribosylamino)methylideneamino]imidazole-4-carboxamide <=> 5-[(5-phospho-1-deoxyribulos-1-ylamino)methylideneamino]-1-(5-phosphoribosyl)imidazole-4-carboxamide  (cytosol)
   Genes: WP_091155597.1

7. Imidazole-glycerol-3-phosphate synthase, EC 4.1.3.-
   L-Glutamine + 5-[(5-phospho-1-deoxyribulos-1-ylamino)methylideneamino]-1-(5-phosphoribosyl)imidazole-4-carboxamide => 5-Amino-1-(5-Phospho-D-ribosyl)imidazole-4-carboxamide + D-erythro-1-(Imidazol-4-yl)glycerol 3-phosphate + L-Glutamate + H+  (cytosol)
   Genes: WP_091155604.1

8. Imidazoleglycerol-phosphate dehydratase, EC 4.2.1.19
   D-erythro-1-(Imidazol-4-yl)glycerol 3-phosphate => H2O + 3-(Imidazol-4-yl)-2-oxopropyl phosphate  (cytosol)
   Genes: WP_091155576.1

9. Histidinol-phosphate transaminase, EC 2.6.1.9
   L-Glutamate + 3-(Imidazol-4-yl)-2-oxopropyl phosphate => 2-Oxoglutarate + L-Histidinol phosphate  (cytosol)
   Genes: WP_091154369.1 or WP_091155572.1 or WP_091156436.1

10. Histidinol-phosphatase, EC 3.1.3.15
   H2O + L-Histidinol phosphate => L-Histidinol + Phosphate  (cytosol)
   Genes: WP_091152593.1 or WP_091154653.1 or WP_091158032.1

11. Histidinol dehydrogenase, EC 1.1.1.23
   H2O + L-Histidinol + 2 NAD+ => 3 H+ + L-Histidine + 2 NADH  (cytosol)
   Genes: WP_091152925.1 or WP_091155570.1

12. Histidase r, EC 4.3.1.3
   L-Histidine => Ammonium + Urocanate  (cytosol)
   Genes: WP_091159359.1

13. Urocanase, EC 4.2.1.49
   H2O + Urocanate => 4-Imidazolone-5-propanoate  (cytosol)
   Genes: WP_091159362.1

14. Imidazolonepropionase, EC 3.5.2.7
   H2O + 4-Imidazolone-5-propanoate => H+ + N-Formimidoyl-L-glutamate  (cytosol)
   Genes: WP_091159579.1

15. FORGLUIH, EC 3.5.3.13
   2 H+ + H2O + N-Formimidoyl-L-glutamate => Ammonia + N-Formyl-L-glutamate  (cytosol)
   Genes: WP_091159365.1

16. N-Formyl-L-glutamate amidohydrolase, EC 3.5.1.68
   H2O + N-Formyl-L-glutamate => Formate + L-Glutamate + 2 H+  (cytosol)

Genes: WP_091159368.1, WP_091162303.1, WP_091155914.1, WP_091159365.1, WP_091159359.1, WP_091152925.1, WP_091155570.1, WP_091152593.1, WP_091154653.1, WP_091158032.1, WP_091154369.1, WP_091155572.1, WP_091156436.1, WP_091155604.1, WP_091155576.1, WP_091159579.1, WP_091156210.1, WP_091155911.1, WP_091155597.1, WP_091154757.1, WP_091159362.1

Subsystem: Histidine metabolism